Protein lipoylation via exogenous pathway in Alkalicoccus saliphilus

Class: Protein modification. Proteins placed by automatic annotation (unreviewed entries).

Sub-pathway: protein N(6)-(lipoyl)lysine from lipoate
Step 1 of 2: lipoate--protein ligase (EC 6.3.1.20). Genes: C6Y45_01380 (A0A2T4UB05)
  L-lysyl-[lipoyl-carrier protein] + (R)-lipoate + ATP = N(6)-[(R)-lipoyl]-L-lysyl-[lipoyl-carrier protein] + AMP + diphosphate + H(+) [RHEA:49288]
